Menaquinone biosynthesis in Gilvimarinus DA14

Genome GCF_024204685.1 (Gammaproteobacteria); 3 of 12 orthologous groups present.

- MenH, 2-succinyl-6-hydroxy-2,4-cyclohexadiene-1-carboxylate synthase (COG0596; EC 4.2.99.20): NHM04_RS04170 (WP_254265789.1, 282 aa), NHM04_RS05735 (WP_254266040.1, 493 aa), NHM04_RS05780 (WP_254266049.1, 326 aa), NHM04_RS06540 (WP_254266187.1, 277 aa), NHM04_RS08655 (WP_254266577.1, 323 aa), NHM04_RS09930 (WP_254263638.1, 290 aa), NHM04_RS12895 (WP_256526576.1, 521 aa), NHM04_RS14020 (WP_254264388.1, 454 aa)
  5-enolpyruvoyl-6-hydroxy-2-succinyl-cyclohex-3-ene-1-carboxylate = (1R,6R)-6-hydroxy-2-succinyl-cyclohexa-2,4-diene-1-carboxylate + pyruvate
- MenE/FadK, O-succinylbenzoic acid-CoA ligase (COG0318; EC 6.2.1.26): NHM04_RS07030 (WP_254266279.1, 420 aa), NHM04_RS17045 (WP_254264953.1, 534 aa)
  2-succinylbenzoate + ATP + CoA = 2-succinylbenzoyl-CoA + AMP + diphosphate
- FadM, 1,4-dihydroxy-2-naphthoyl-CoA hydrolase (COG0824; EC 3.1.2.28): NHM04_RS00825 (WP_254265165.1, 140 aa), NHM04_RS05880 (WP_254266068.1, 146 aa), NHM04_RS14845 (WP_254264536.1, 145 aa)
  1,4-dihydroxy-2-naphthoyl-CoA + H2O = 1,4-dihydroxy-2-naphthoate + CoA + H(+)
Not found in this genome: MenF (COG1169), MenD (COG1165), MenC (COG1441), MenB (COG0447), MenA (COG1575), MqnA (COG1427), Add (COG1816), MtnN (COG0775), MqnD (COG2107)
